Mucin type O-glycan biosynthesis - Anoplopoma fimbria (sablefish)
KEGG pathway afb00512
Organism: Anoplopoma fimbria (sablefish) (Eukaryotes > Animals > Fishes > other Teleostei)
The steps and any description are KEGG's general ones. This genome's genes are matched to them by orthology.
Class: Metabolism > Glycan biosynthesis and metabolism

O-glycans are a class of glycans that modify serine or threonine residues of proteins. Biosynthesis of O-glycans starts from the transfer of N-acetylgalactosamine (GalNAc) to serine or threonine. The first GalNAc may be extended with sugars including galactose, N-acetylglucosamine, fucose, or sialic acid, but not mannose, glucose, or xylose. Depending on the sugars added, there are four common O-glycan core structures, cores 1 through 4, and an additional four, cores 5 though 8. Mucins are highly O-glycosylated glycoproteins ubiquitous in mucous secretions on cell surfaces and in body fluids. Mucin O-glycans can be branched, and many sugars or groups of sugars are antigenic. Important modifications of mucin O-glycans include O-acetylation of sialic acid and O-sulfation of galactose and N-acetylglucosamine.

O-glycan biosynthesis, mucin type core (module M00056, partly present):
Step 1: [Protein]-L-serine + UDP-N-acetyl-D-galactosamine => Tn antigen. UDP-N-acetyl-D-galactosamine + [Protein]-L-serine <=> UDP + Tn antigen (R05907, EC 2.4.1.41). Catalysed by polypeptide N-acetylgalactosaminyltransferase: galnt17 (129094117), galnt7 (129096158), galnt4 (129097161), galnt12 (129097393), 129097486, galnt2 (129099191), 129099502, galnt6 (129099797), galnt9 (129101359), galnt16 (129103560), galnt3 (129104416), galnt18b (129104449), 129104618, galnt13 (129104761), galnt14 (129107541), 129107923, 129107956, 129108233, galnt1 (129109430), galnt11 (129110748), 129112834, 129112836, 129113582, 129113709.
Step 2: Tn antigen => Thomsen-Friedenreich antigen. UDP-D-galactose + Tn antigen <=> UDP + Thomsen-Friedenreich antigen (R05908, EC 2.4.1.122). Catalysed by glycoprotein-N-acetylgalactosamine 3-beta-galactosyltransferase: c1galt1a (129096771), c1galt1la (129100085), c1galt1lb (129105587); C1GALT1-specific chaperone 1: c1galt1c1 (129090068).
Step 3: Thomsen-Friedenreich antigen => (Gal)1 (GalNAc)1 (GlcNAc)1 (Ser/Thr)1. UDP-N-acetyl-D-glucosamine + Thomsen-Friedenreich antigen <=> UDP + G00025 (R05912, EC 2.4.1.102). Catalysed by beta-1,3-galactosyl-O-glycosyl-glycoprotein beta-1,6-N-acetylglucosaminyltransferase: 129101834.
Step 4: From the product of step 1: Tn antigen => (GalNAc)1 (GlcNAc)1 (Ser/Thr)1. Reaction R05909. No gene is listed for this step.
Step 5: (GalNAc)1 (GlcNAc)1 (Ser/Thr)1 => (GalNAc)1 (GlcNAc)2 (Ser/Thr)1. Reaction R05915. No gene is listed for this step.
Step 6: From the product of step 1: Tn antigen => (GalNAc)1 (GlcNAc)1 (Ser/Thr)1. UDP-N-acetyl-D-glucosamine + Tn antigen <=> UDP + G00031 (R05910, EC 2.4.1.102). Catalysed by beta-1,3-galactosyl-O-glycosyl-glycoprotein beta-1,6-N-acetylglucosaminyltransferase: 129101834.

Further reactions:
  Tn antigen => Sialyl-Tn antigen. CMP-N-acetylneuraminate + Tn antigen <=> CMP + Sialyl-Tn antigen (R05911, EC 2.4.3.3). Catalysed by alpha-N-acetylgalactosaminide alpha-2,6-sialyltransferase (sialyltransferase 7A): 129091832, 129091834, 129116811.
  Thomsen-Friedenreich antigen => Sialyl T antigen. CMP-N-acetylneuraminate + Thomsen-Friedenreich antigen <=> CMP + Sialyl T antigen (R05913, EC 2.4.3.4). Catalysed by beta-galactoside alpha-2,3-sialyltransferase (sialyltransferase 4A): 129097127; beta-galactoside alpha-2,3-sialyltransferase (sialyltransferase 4B): st3gal2 (129107929).
  Sialyl T antigen => (Gal)1 (GalNAc)1 (Neu5Ac)2 (Ser/Thr)1. CMP-N-acetylneuraminate + Sialyl T antigen <=> CMP + G00027 (R05914, EC 2.4.3.3, 2.4.3.7). Catalysed by N-acetylgalactosaminide alpha-2,6-sialyltransferase (sialyltransferase 7C): st6galnac3 (129089107); N-acetylgalactosaminide alpha-2,6-sialyltransferase (sialyltransferase 7D): st6galnac4 (129102320); alpha-N-acetylgalactosaminide alpha-2,6-sialyltransferase (sialyltransferase 7A): 129091832, 129091834, 129116811; alpha-N-acetylgalactosaminide alpha-2,6-sialyltransferase (sialyltransferase 7B): st6galnac (129091623).
  Thomsen-Friedenreich antigen => (Gal)1 (GalNAc)1 (Neu5Ac)1 (Ser/Thr)1. CMP-N-acetylneuraminate + Thomsen-Friedenreich antigen <=> CMP + G10794 (R12704, EC 2.4.3.3). Catalysed by alpha-N-acetylgalactosaminide alpha-2,6-sialyltransferase (sialyltransferase 7A): 129091832, 129091834, 129116811; alpha-N-acetylgalactosaminide alpha-2,6-sialyltransferase (sialyltransferase 7B): st6galnac.
  Thomsen-Friedenreich antigen => (Gal)1 (GalNAc)1 (GlcNAc)1 (Ser/Thr)1. UDP-N-acetyl-D-glucosamine + Thomsen-Friedenreich antigen <=> UDP + G13153 (R12705). Catalysed by beta-1,3-N-acetylglucosaminyltransferase 3: 129092171, 129094357, 129113928.
  (GalNAc)1 (GlcNAc)1 (Ser/Thr)1 => (Gal)1 (GalNAc)1 (GlcNAc)1 (Ser/Thr)1. UDP-D-galactose + G00031 <=> UDP + G00032 (R07628, EC 2.4.1.-). Catalysed by beta-1,4-galactosyltransferase 5: b4galt5 (129099635).
